# Carbapenem biosynthesis - Aneurinibacillus soli
KEGG pathway asoc00332
Organism: Aneurinibacillus soli (Prokaryotes > Bacteria > Bacilli > Aneurinibacillus)
Projected from a reference pathway through KEGG orthologs, so not all of it need apply to this organism.
Class: Metabolism > Biosynthesis of other secondary metabolites

Carbapenems are broad-spectrum beta-lactam antibiotics, which are often considered as the antibiotics of last resort. A naturally occurring carbapenem, thienamycin, was first discovered in Streptomyces cattleya. This diagram shows how a simple carbapenem, carbapenem-3-carboxylate, is synthesized from malonyl-CoA and pyrroline-5-carboxylate. For structurally complex carbapenems, such as thienamycin, olivanic acid, epi-thienamycin and carbapenems of the OA-6129 group, uncertainty remains about the mechanism and timing for the inversion of the C-5 carbapenam bridgehead, the desaturation of the C-2/C-3 bond and the attachment of the C-2 and C-6 side chains.

Reactions
- L-Glutamate => L-Glutamyl 5-phosphate. ATP + L-Glutamate <=> ADP + L-Glutamyl 5-phosphate (R00239, EC 2.7.2.11). Catalysed by glutamate 5-kinase: proB (CB4_00887).
- L-Glutamyl 5-phosphate => L-Glutamate 5-semialdehyde. L-Glutamate 5-semialdehyde + Orthophosphate + NADP+ <=> L-Glutamyl 5-phosphate + NADPH + H+ (R03313, EC 1.2.1.41). Catalysed by glutamate-5-semialdehyde dehydrogenase: proA (CB4_00886).
